NAD Metabolism in Kangiella koreensis DSM 16069
Subsystem of EMBL GEMs Kangiella koreensis DSM 16069, a genome-scale metabolic model of Kangiella koreensis DSM 16069. It holds 5 reactions and 2 genes.
The model file names no subsystems; reactions are grouped by the subsystem or pathway that their identifiers have in BiGG, VMH, KEGG or MetaCyc, so a group may be only a fragment of its pathway.

- ATP + Deamino-NAD+ + L-Glutamine + H2O → AMP + L-Glutamate + H+ + NAD+ + Diphosphate in the cytosol. Nicotinate-mononucleotide adenylyltransferase (EC 6.3.5.1), encoded by WP_041296143.1.
- H2O + NMN → Phosphate + N Ribosylnicotinamide C11H15N2O5 in the cytosol. Nicotinamide ribonucleotide phosphohydrolase (EC 3.1.3.5), encoded by WP_012800925.1.
- H+ + Nicotinate + Alpha-D-Ribose 1-phosphate → Phosphate + Nicotinate D-ribonucleoside in the cytosol. Nucleotide phosphatase (EC 2.4.2.1), no gene assigned.
- ATP + Nicotinate D-ribonucleoside → ADP + H+ + Nicotinate D-ribonucleotide in the cytosol. Nicotinate D-ribonucleotide synthase (ATP) (EC 2.7.1.173), encoded by WP_012800925.1.
- H2O + Nicotinate D-ribonucleotide → Phosphate + Nicotinate D-ribonucleoside in the cytosol. 5'-nucleotidase (EC 3.1.3.5), no gene assigned.